# RNA processing > pre-mRNA splicing > U1/U2/U4/U5-associated Sm accessory ribonucleoprotein complex

Organism: Arabidopsis thaliana
Source: MapMan bin assignment (PLAZA 5.0)

RNA processing > pre-mRNA splicing > U1/U2/U4/U5-associated Sm accessory ribonucleoprotein complex > component Sm-B (2):
- AT5G44500 (Small nuclear ribonucleoprotein family protein)
- smB (small nuclear ribonucleoprotein associated protein B)

RNA processing > pre-mRNA splicing > U1/U2/U4/U5-associated Sm accessory ribonucleoprotein complex > component Sm-D1 (2):
AT4G02840, AT3G07590

RNA processing > pre-mRNA splicing > U1/U2/U4/U5-associated Sm accessory ribonucleoprotein complex > component Sm-D2 (2):
AT3G62840 AT2G47640

RNA processing > pre-mRNA splicing > U1/U2/U4/U5-associated Sm accessory ribonucleoprotein complex > component Sm-D3 (2):
- AT1G20580 (Small nuclear ribonucleoprotein family protein)
- SmD3 (snRNP core protein SMD3)

RNA processing > pre-mRNA splicing > U1/U2/U4/U5-associated Sm accessory ribonucleoprotein complex > component Sm-E (2):
- AT2G18740 (Small nuclear ribonucleoprotein family protein)
- AT4G30330 (Small nuclear ribonucleoprotein family protein)

RNA processing > pre-mRNA splicing > U1/U2/U4/U5-associated Sm accessory ribonucleoprotein complex > component Sm-F (1):
RUXF

RNA processing > pre-mRNA splicing > U1/U2/U4/U5-associated Sm accessory ribonucleoprotein complex > component Sm-G (2):
AT3G11500, SNRNP-G

Identifier: 16.2.2
Parent bin: RNA processing > pre-mRNA splicing
Child terms with annotated genes: RNA processing > pre-mRNA splicing > U1/U2/U4/U5-associated Sm accessory ribonucleoprotein complex > component Sm-B (2); RNA processing > pre-mRNA splicing > U1/U2/U4/U5-associated Sm accessory ribonucleoprotein complex > component Sm-D1 (2); RNA processing > pre-mRNA splicing > U1/U2/U4/U5-associated Sm accessory ribonucleoprotein complex > component Sm-D2 (2); RNA processing > pre-mRNA splicing > U1/U2/U4/U5-associated Sm accessory ribonucleoprotein complex > component Sm-D3 (2); RNA processing > pre-mRNA splicing > U1/U2/U4/U5-associated Sm accessory ribonucleoprotein complex > component Sm-E (2); RNA processing > pre-mRNA splicing > U1/U2/U4/U5-associated Sm accessory ribonucleoprotein complex > component Sm-F (1); RNA processing > pre-mRNA splicing > U1/U2/U4/U5-associated Sm accessory ribonucleoprotein complex > component Sm-G (2)
